Organism: Abiotrophia defectiva ATCC 49176. Proteins placed by automatic annotation (unreviewed entries).

Member: aldose 1-epimerase (EC 5.1.3.3). Genes: GCWU000182_001832 (W1Q4T0)
  alpha-D-glucose = beta-D-glucose [RHEA:10264]

Pathway: hexose metabolism (carbohydrate metabolism) in Abiotrophia defectiva ATCC 49176.
